Migut.C01241 targets
Mimulus guttatus, PlantRegMap

Method: promoter motif matches that lie in conserved elements or pass the FunTFBS conservation filter

Targets with a functional binding site (FunTFBS) (20):
Migut.D00263, Migut.D01401, Migut.E00686, Migut.F02094, Migut.I00897, Migut.J00858, Migut.J01654, Migut.L00108, Migut.L00594, Migut.M00528, Migut.M00646, Migut.M00647, Migut.M00648, Migut.M00652, Migut.M01484, Migut.M01742, Migut.N00636, Migut.N00902, Migut.N03065, Migut.N03223

Targets with a motif in a conserved element (149):
Migut.G00913, Migut.O00410, Migut.D00013, Migut.K00219, Migut.K01505, Migut.G00973, Migut.J00926, Migut.I01208, Migut.N00150, Migut.D02280, Migut.N01946, Migut.J00352, Migut.C00175, Migut.B01409, Migut.E01687, Migut.H01586, Migut.D00794, Migut.M01850, Migut.K00008, Migut.I00883, Migut.L00497, Migut.J01033, Migut.F00166, Migut.M00956, Migut.J00366,
Migut.I00012, Migut.F01520, Migut.B00840, Migut.C01242, Migut.E00326, Migut.C01066, Migut.F00257, Migut.H01666, Migut.J01598, Migut.H01499, Migut.J00991, Migut.L00235, Migut.E00962, Migut.J00654, Migut.I00569, Migut.O00445, Migut.I00263, Migut.M01176, Migut.K00368, Migut.J01314, Migut.D00037, Migut.J00719, Migut.C01099, Migut.K01380, Migut.H02316,
Migut.A00648, Migut.H00234, Migut.D01424, Migut.O00607, Migut.N03218, Migut.F00167, Migut.B00415, Migut.N03288, Migut.N03216, Migut.C00671, Migut.E00311, Migut.M01479, Migut.C00148, Migut.M00798, Migut.E00295, Migut.J01670, Migut.L00305, Migut.H01219, Migut.B00312, Migut.B00263, Migut.L01136, Migut.J01734, Migut.B01281, Migut.B00097, Migut.D01350,
Migut.J00788, Migut.M00082, Migut.G00357, Migut.O00575, Migut.M00799, Migut.D00012, Migut.D01381, Migut.D01144, Migut.D01425, Migut.J01036, Migut.A00528, Migut.D00603, Migut.N02057, Migut.J01737, Migut.J01159, Migut.H01210, Migut.C00233, Migut.G00660, Migut.J00637, Migut.K00195, Migut.D02537, Migut.D01378, Migut.N00862, Migut.K00015, Migut.D02143,
Migut.F02083, Migut.L00513, Migut.E00728, Migut.F02097, Migut.C01010, Migut.E01193, Migut.M01368, Migut.H00916, Migut.L01396, Migut.G00664, Migut.A00788, Migut.G00250, Migut.G00276, Migut.H01094, Migut.D00225, Migut.N03285, Migut.M01929, Migut.J01775, Migut.J00815, Migut.N02630, Migut.M01603, Migut.D00705, Migut.F00661, Migut.N01888, Migut.J00154,
Migut.I00102, Migut.G00656, Migut.M01011, Migut.D00696, Migut.J00500, Migut.F00653, Migut.D01159, Migut.H01143, Migut.G00253, Migut.O00447, Migut.M01471, Migut.B00196, Migut.O00179, Migut.H02388, Migut.B01137, Migut.F00833, Migut.N03194, Migut.L01591, Migut.J01116, Migut.L00582, Migut.F01039, Migut.K01501, Migut.F01287, Migut.D01483
